A KEGG organism pathway
Organism: Aciduliprofundum boonei (Prokaryotes > Archaea > Thermoplasmatota > Aciduliprofundum)
The steps and any description are KEGG's general ones. This genome's genes are matched to them by orthology.

[Genes]
- Aboo_0865: protein translocase SEC61 complex, gamma subunit [K07342]
- Aboo_0405: AAA family ATPase, CDC48 subfamily [K13525]
- Aboo_1075: AAA family ATPase, CDC48 subfamily [K13525]
- Aboo_0406: heat shock protein Hsp20 [K13993]
- Aboo_1492: heat shock protein Hsp20 [K13993]
- Aboo_1152: translation initiation factor 2, alpha subunit [K03237]

Name of this pathway: Protein processing in endoplasmic reticulum - Aciduliprofundum boonei
KEGG pathway abi04141
Class: Genetic Information Processing > Folding, sorting and degradation

The endoplasmic reticulum (ER) is a subcellular organelle where proteins are folded with the help of lumenal chaperones. Newly synthesized peptides enter the ER via the sec61 pore and are glycosylated. Correctly folded proteins are packaged into transport vesicles that shuttle them to the Golgi complex. Misfolded proteins are retained within the ER lumen in complex with molecular chaperones. Proteins that are terminally misfolded bind to BiP and are directed toward degradation through the proteasome in a process called ER-associated degradation (ERAD). Accumulation of misfolded proteins in the ER causes ER stress and activates a signaling pathway called the unfolded protein response (UPR). In certain severe situations, however, the protective mechanisms activated by the UPR are not sufficient to restore normal ER function and cells die by apoptosis.
